AGORA2 Afipia birgiae 34632: Benzoate degradation
Organism: Afipia birgiae 34632
4 reactions and 6 genes.

1. protocatechuate 3,4-dioxygenase, EC 1.13.11.3
   Protocatechuate + O2 => 3-Carboxy-cis,cis-muconate + 2 H+  (cytosol)
   Genes: g.25402.CDS.3870 or g.25402.CDS.3659

2. 2-Carboxy-2,5-dihydro-5-oxofuran-2-acetate lyase (decyclizing), EC 5.5.1.2
   2-Carboxy-2,5-dihydro-5-oxofuran-2-acetate <=> 3-Carboxy-cis,cis-muconate + H+  (cytosol)
   Genes: g.25402.CDS.1132

3. 4-carboxymuconolactone decarboxylase, EC 4.1.1.44
   2-Carboxy-2,5-dihydro-5-oxofuran-2-acetate + H+ => 5-Oxo-4,5-dihydrofuran-2-acetate + CO2  (cytosol)
   Genes: g.25402.CDS.3123 or g.25402.CDS.3021

4. 3-oxoadipate enol-lactone hydrolase, EC 3.1.1.24
   5-Oxo-4,5-dihydrofuran-2-acetate + H2O => 3-Oxoadipate + H+  (cytosol)
   Genes: g.25402.CDS.1934

Genes: g.25402.CDS.3870, g.25402.CDS.3659, g.25402.CDS.3123, g.25402.CDS.3021, g.25402.CDS.1934, g.25402.CDS.1132